Organism: Aquilegia oxysepala
Source: MapMan bin assignment (PLAZA 5.0)

Genes assigned to this bin (1):
- Aqoxy5G02607

MapMan bin: Cell wall organisation > hemicellulose > xylan > modification and degradation > glucuronoxylan 4-O-methyltransferase
Identifier: 21.2.2.2.3
Parent bin: Cell wall organisation > hemicellulose > xylan > modification and degradation
